Regulon: HYH targets
Species: Arabidopsis thaliana
Database: PlantRegMap
Transcription factor gene: AT3G17609

Targets from ChIP-seq or literature (6):
NIA2, ELIP1, PEX11B, NRT1.1, TT4, PHR1
